Nucleotide metabolism > pyrimidines > catabolism > pseudouridine catabolic pathway > pseudouridine monophosphate glycosylase (PUMY)
Elaeis guineensis, MapMan bin assignment (PLAZA 5.0)

Identifier: 6.2.4.7.2
Parent bin: Nucleotide metabolism > pyrimidines > catabolism > pseudouridine catabolic pathway

Genes assigned to this bin (1):
- p5.00_sc01582_p0001
